A KEGG organism pathway
Organism: Paracoccus suum (Prokaryotes > Bacteria > Alphaproteobacteria > Paracoccus)
Genes are placed on KEGG's reference pathway by orthology. The organism may not use every step.
Only part of this genome's gene assignments is listed here.

Reaction sequence 1 (genes listed for only part of it)
Step 1: L-Glutamate => L-Glutamyl-tRNA(Glu). tRNA(Glu) + L-Glutamate + ATP <=> L-Glutamyl-tRNA(Glu) + Diphosphate + AMP (R05578, EC 6.1.1.17). Catalysed by glutamyl-tRNA synthetase: DRW48_08045, DRW48_15785.
Step 2: L-Glutamyl-tRNA(Glu) => (S)-4-Amino-5-oxopentanoate. Reaction R04109.
Step 3: (S)-4-Amino-5-oxopentanoate => 5-Aminolevulinate. Reaction R02272.
Step 4: 5-Aminolevulinate => Porphobilinogen. 2 5-Aminolevulinate <=> Porphobilinogen + 2 H2O (R00036, EC 4.2.1.24). Catalysed by porphobilinogen synthase: DRW48_07975.
Step 5: Porphobilinogen => Hydroxymethylbilane. 4 Porphobilinogen + H2O <=> Hydroxymethylbilane + 4 Ammonia (R00084, EC 2.5.1.61). Catalysed by hydroxymethylbilane synthase: DRW48_12830.
Step 6: Hydroxymethylbilane => Uroporphyrinogen III. Hydroxymethylbilane <=> Uroporphyrinogen III + H2O (R03165, EC 4.2.1.75). Catalysed by uroporphyrinogen-III synthase: DRW48_05170.
Step 7: Uroporphyrinogen III => Coproporphyrinogen III. Uroporphyrinogen III <=> Coproporphyrinogen III + 4 CO2 (R03197, EC 4.1.1.37). Catalysed by uroporphyrinogen decarboxylase: DRW48_12835.
Step 8: Coproporphyrinogen III => Protoporphyrinogen IX. Coproporphyrinogen III + Oxygen <=> Protoporphyrinogen IX + 2 CO2 + 2 H2O (R03220, EC 1.3.3.3). Catalysed by coproporphyrinogen III oxidase: DRW48_14290.
Step 9: Protoporphyrinogen IX => Protoporphyrin. Reaction R03222 or R09489 or R12605.
Step 10: Protoporphyrin => Heme. Protoporphyrin + Fe2+ <=> Heme + 2 H+ (R00310, EC 4.98.1.1). Catalysed by protoporphyrin/coproporphyrin ferrochelatase: DRW48_01410.

Further reactions
  Uroporphyrinogen III => Precorrin 2. 2 S-Adenosyl-L-methionine + Uroporphyrinogen III <=> 2 S-Adenosyl-L-homocysteine + Precorrin 2 (R03194, EC 2.1.1.107). Catalysed by uroporphyrin-III C-methyltransferase: cobA (DRW48_08300).
  Hydrogenobyrinate a,c diamide => Cob(II)yrinate a,c diamide. Hydrogenobyrinate a,c diamide + Cobalt ion + ATP + H2O <=> Cob(II)yrinate a,c diamide + Orthophosphate + ADP + H+ (R05227, EC 6.6.1.2). Catalysed by cobaltochelatase CobS: cobS (DRW48_05950); cobaltochelatase CobT: cobT (DRW48_05965).
  Cob(II)yrinate a,c diamide => Adenosyl cobyrinate a,c diamide. 2 ATP + 2 Cob(II)yrinate a,c diamide + [Reduced NADPH---hemoprotein reductase] <=> 2 Triphosphate + 2 Adenosyl cobyrinate a,c diamide + [Oxidized NADPH---hemoprotein reductase] (R12184, EC 2.5.1.17). Catalysed by cob(I)alamin adenosyltransferase: DRW48_06185.
  Coproporphyrin III => Fe-coproporphyrin III. Fe-coproporphyrin III + 2 H+ <=> Coproporphyrin III + Fe2+ (R11329, EC 4.99.1.9). Catalysed by protoporphyrin/coproporphyrin ferrochelatase: DRW48_01410.
  Glycine => 5-Aminolevulinate. Succinyl-CoA + Glycine <=> 5-Aminolevulinate + CoA + CO2 (R00830, EC 2.3.1.37). Catalysed by 5-aminolevulinate synthase: hemA (DRW48_07165).
  Cob(I)yrinate a,c diamide => Adenosyl cobyrinate a,c diamide. Cob(I)yrinate a,c diamide + ATP <=> Adenosyl cobyrinate a,c diamide + Triphosphate (R05220, EC 2.5.1.17). Catalysed by cob(I)alamin adenosyltransferase: DRW48_06185.
  Uroporphyrinogen I => Coproporphyrinogen I. Uroporphyrinogen I <=> Coproporphyrinogen I + 4 CO2 (R04972, EC 4.1.1.37). Catalysed by uroporphyrinogen decarboxylase: DRW48_12835.
  Fe2+ => Fe3+. Oxygen + 4 Fe2+ + 4 H+ <=> 4 Fe3+ + 2 H2O (R00078, EC 1.16.3.1). Catalysed by bacterioferritin: DRW48_11535, bfr (DRW48_12555).
  Heme => Heme O. Heme + H2O + trans,trans-Farnesyl diphosphate <=> Heme O + Diphosphate (R07411, EC 2.5.1.141). Catalysed by heme o synthase: DRW48_04780.
  Heme O => Heme A. Heme O + H2O + 2 Acceptor <=> Heme A + 2 Reduced acceptor (R07412, EC 1.17.99.9). Catalysed by heme a synthase: DRW48_14120.
  Cob(I)alamin => Cobamide coenzyme. ATP + Cob(I)alamin <=> Triphosphate + Cobamide coenzyme (R01492, EC 2.5.1.17). Catalysed by cob(I)alamin adenosyltransferase: DRW48_06185.
  Cobinamide => Adenosyl cobinamide. ATP + Cobinamide <=> Triphosphate + Adenosyl cobinamide (R07268, EC 2.5.1.17). Catalysed by cob(I)alamin adenosyltransferase: DRW48_06185.

This pathway is Porphyrin metabolism - Paracoccus suum.
KEGG pathway pars00860
Class: Metabolism > Metabolism of cofactors and vitamins
